L-valine biosynthesis in Thermaurantimonas aggregans

Class: Amino-acid biosynthesis. Proteins placed by automatic annotation (unreviewed entries).

Sub-pathway: L-valine from pyruvate
Step 4 of 4: branched-chain-amino-acid transaminase (EC 2.6.1.42). Genes: JCM31826_03010 (A0A401XIH4)
  L-leucine + 2-oxoglutarate = 4-methyl-2-oxopentanoate + L-glutamate [RHEA:18321]
  L-valine + 2-oxoglutarate = 3-methyl-2-oxobutanoate + L-glutamate [RHEA:24813]
  L-isoleucine + 2-oxoglutarate = (S)-3-methyl-2-oxopentanoate + L-glutamate [RHEA:24801]
